Organism: Oropetium thomaeum
Source: MapMan bin assignment (PLAZA 5.0)

Genes assigned to this bin (3):
- Ot_Chr4_g07648
- Ot_Chr4_g07655
- Ot_Chr7_gn37869

MapMan bin: Protein modification > phosphorylation > CMGC protein kinase superfamily > CK-II protein kinase heterodimer > catalytic subunit alpha
Identifier: 18.4.3.9.1
Parent bin: Protein modification > phosphorylation > CMGC protein kinase superfamily > CK-II protein kinase heterodimer
